L-arabinose degradation via L-ribulose in Streptomyces rubellomurinus

Class: Carbohydrate degradation. Proteins placed by automatic annotation (unreviewed entries).

Sub-pathway: D-xylulose 5-phosphate from L-arabinose (bacterial route)
Step 1 of 3: L-arabinose isomerase (EC 5.3.1.4). Genes: araA (VM95_13890, A0A0F2THC2)
  beta-L-arabinopyranose = L-ribulose [RHEA:14821]
Step 2 of 3: ribulokinase (EC 2.7.1.16). Genes: VM95_13880 (A0A0F2TER7)
  L-ribulose + ATP = L-ribulose 5-phosphate + ADP + H(+) [RHEA:22072]
